LPS core biosynthesis in Inquilinus limosus

Class: Bacterial outer membrane biogenesis. Proteins placed by automatic annotation (unreviewed entries).

Member: lipid IVA 3-deoxy-D-manno-octulosonic acid transferase (EC 2.4.99.12). Genes: BWR60_32255 (A0A211Z2L1)
  lipid IVA (E. coli) + CMP-3-deoxy-beta-D-manno-octulosonate = alpha-Kdo-(2->6)-lipid IVA (E. coli) + CMP + H(+) [RHEA:28066]
